# Photosynthesis > calvin cycle > ribulose-1,5-bisphosphat carboxylase/oxygenase (RuBisCo) activity > RuBisCo regulation > lysine N-methyltransferase (RbcMT)

Organism: Lotus japonicus
Source: MapMan bin assignment (PLAZA 5.0)

Genes assigned to this bin (1):
- Lj4g0024233

Identifier: 1.2.1.3.1
Parent bin: Photosynthesis > calvin cycle > ribulose-1,5-bisphosphat carboxylase/oxygenase (RuBisCo) activity > RuBisCo regulation
